Gut microbiome atlas model msp_0064: Selenocompound metabolism
Organism: unclassified Bacteroidales [Alistipes] sp. CAG:435 (metagenomic species pangenome msp_0064)
6 reactions.
The model file names no subsystems; reactions are grouped by the subsystem or pathway that their identifiers have in BiGG, VMH, KEGG or MetaCyc, so a group may be only a fragment of its pathway.

1. Selenomethionine methanethiol-lyase (deaminating), EC 4.4.1.11
   H2O + Selenomethionine <-> NH3 + 2-Oxobutyrate + Methaneselenol  (cytosol)

2. ATP:sulfate adenylyltransferase, EC 2.7.7.4
   ATP + Selenate <-> PPi + Adenylylselenate  (cytosol)

3. O-Succinyl-L-homoserine succinate-lyase (adding cysteine), EC 2.5.1.48
   Selenocysteine + O-Succinylhomoserine <-> Succinate + H+ + Selenocystathionine  (cytosol)

4. Selenocystathionine L-homocysteine-lyase (deaminating), EC 4.4.1.8
   H2O + Selenocystathionine -> NH3 + Pyruvate + Selenohomocysteine  (cytosol)

5. O-Phosphorylhomoserine succinate-lyase (adding cysteine), EC 2.5.1.48
   Selenocysteine + O-Phosphorylhomoserine <-> Phosphate + H+ + Selenocystathionine  (cytosol)

6. Hydrogen selenide:NADP+ oxidoreductase, EC 1.8.1.-
   3 NADPH + 3 H+ + Selenite -> 3 H2O + 3 NADP + Selenide  (cytosol)